Glyoxylate cycle in Boletus reticuloceps

Class: Carbohydrate metabolism. Proteins placed by automatic annotation (unreviewed entries).

Sub-pathway: (S)-malate from isocitrate
Step 2 of 2: malate synthase (EC 2.3.3.9). Genes: JVT61DRAFT_3043 (A0A8I2YMR5)
  glyoxylate + acetyl-CoA + H2O = (S)-malate + CoA + H(+) [RHEA:18181]
